Ubiquinone biosynthesis in Candidatus Symbiobacter mobilis CR

Class: Cofactor biosynthesis. Proteins placed by automatic annotation (unreviewed entries).

Member: 4-hydroxybenzoate polyprenyltransferase (EC 2.5.1.39). Genes: ubiA (Cenrod_0966, U5N6Q9)
  all-trans-octaprenyl diphosphate + 4-hydroxybenzoate = 4-hydroxy-3-(all-trans-octaprenyl)benzoate + diphosphate [RHEA:27782]
Member: 2-methoxy-6-polyprenyl-1,4-benzoquinol methylase (EC 2.1.1.201); demethylmenaquinone methyltransferase (EC 2.1.1.163). Genes: ubiE (Cenrod_0214, U5N4V1)
  a 2-methoxy-6-(all-trans-polyprenyl)benzene-1,4-diol + S-adenosyl-L-methionine = a 5-methoxy-2-methyl-3-(all-trans-polyprenyl)benzene-1,4-diol + S-adenosyl-L-homocysteine + H(+) [RHEA:28286]
  a 2-demethylmenaquinol + S-adenosyl-L-methionine = a menaquinol + S-adenosyl-L-homocysteine + H(+) [RHEA:42640]
Member: 3-demethylubiquinol 3-O-methyltransferase (EC 2.1.1.64); 2-polyprenyl-6-hydroxyphenol methylase (EC 2.1.1.222). Genes: ubiG (Cenrod_2711, U5NBF7)
  a 3-demethylubiquinol + S-adenosyl-L-methionine = a ubiquinol + S-adenosyl-L-homocysteine + H(+) [RHEA:44380]
  a 3-(all-trans-polyprenyl)benzene-1,2-diol + S-adenosyl-L-methionine = a 2-methoxy-6-(all-trans-polyprenyl)phenol + S-adenosyl-L-homocysteine + H(+) [RHEA:31411]
Other members. Genes: ubiV (Cenrod_0142, U5N4S6), ubiB (Cenrod_0217, U5N525), ubiU (Cenrod_0141, U5N7U3), ubiT (Cenrod_0183, U5N7Y7)
